# Redox homeostasis > enzymatic reactive oxygen scavenging > superoxide dismutase activities > iron superoxide dismutase (FSD)

Organism: Zea mays
Source: MapMan bin assignment (MapMan store resource 537)

Genes assigned to this bin (3):
- LOC100274012 (superoxide dismutase)
- LOC100384855 (Superoxide dismutase [Fe] 3 chloroplastic)
- LOC541646 (chloroplastic iron-superoxide dismutase)

Identifier: 10.2.1.1
Parent bin: Redox homeostasis > enzymatic reactive oxygen scavenging > superoxide dismutase activities
